A KEGG organism pathway
Organism: Leadbetterella byssophila (Prokaryotes > Bacteria > Bacteroidota > Leadbetterella)
Genes are placed on KEGG's reference pathway by orthology. The organism may not use every step.

Genes
* Lbys_2540: 5-formyltetrahydrofolate cyclo-ligase [K01934; EC 6.3.3.2]
* Lbys_2007: dihydrofolate reductase [K00287; EC 1.5.1.3]
* Lbys_1737: Glycine hydroxymethyltransferase [K00600; EC 2.1.2.1]
* Lbys_0885: thymidylate synthase [K00560; EC 2.1.1.45]
* Lbys_0863: methionine synthase (B12-dependent) [K00548; EC 2.1.1.13]

The pathway described above: Folate transport and metabolism - Leadbetterella byssophila
KEGG pathway lby04981
Class: Organismal Systems > Digestive system
